L-tryptophan biosynthesis in Methylogaea oryzae

Class: Amino-acid biosynthesis. Proteins placed by automatic annotation (unreviewed entries).

Sub-pathway: L-tryptophan from chorismate
Step 2 of 5: anthranilate phosphoribosyltransferase (EC 2.4.2.18). Genes: trpD (MoryE10_01220, A0A8D4VL09)
  N-(5-phospho-beta-D-ribosyl)anthranilate + diphosphate = 5-phospho-alpha-D-ribose 1-diphosphate + anthranilate [RHEA:11768]
Step 3 of 5: phosphoribosylanthranilate isomerase (EC 5.3.1.24). Genes: trpF (MoryE10_16250, A0A8D4VPK0)
  N-(5-phospho-beta-D-ribosyl)anthranilate = 1-(2-carboxyphenylamino)-1-deoxy-D-ribulose 5-phosphate [RHEA:21540]
Step 4 of 5: indole-3-glycerol-phosphate synthase (EC 4.1.1.48). Genes: trpC (MoryE10_01230, A0A8D4VL37)
  1-(2-carboxyphenylamino)-1-deoxy-D-ribulose 5-phosphate + H(+) = (1S,2R)-1-C-(indol-3-yl)glycerol 3-phosphate + CO2 + H2O [RHEA:23476]
Step 5 of 5: tryptophan synthase (EC 4.2.1.20). Genes: trpB (MoryE10_16260, A0A8D4VRE8), trpA (MoryE10_16270, A0A8D5AI66)
  (1S,2R)-1-C-(indol-3-yl)glycerol 3-phosphate + L-serine = D-glyceraldehyde 3-phosphate + L-tryptophan + H2O [RHEA:10532]
